Organism: Weissella muntiaci. Proteins placed by automatic annotation (unreviewed entries).

Sub-pathway: isopentenyl diphosphate from 1-deoxy-D-xylulose 5-phosphate
Step 3 of 6: 4-(cytidine 5'-diphospho)-2-C-methyl-D-erythritol kinase (EC 2.7.1.148). Genes: ispE (ESZ50_05145, A0A6C2C7I9)
  4-CDP-2-C-methyl-D-erythritol + ATP = 4-CDP-2-C-methyl-D-erythritol 2-phosphate + ADP + H(+) [RHEA:18437]

Pathway: isopentenyl diphosphate biosynthesis via DXP pathway (isoprenoid biosynthesis) in Weissella muntiaci.
